biotin-carboxyl carrier protein assembly

Organism: Bifidobacterium breve 689b
Source: Bifidobacterium_breve_689b_PGDB PathoLogic 1.0 (computationally predicted pathway/genome database)

Identifier: PWY0-1264
Synonyms: BCCP assembly
Pathway class: Fatty Acid and Lipid Biosynthesis
Evidence: computational

Steps:
1. a [biotin carboxyl-carrier protein]-L-lysine + biotin + ATP => diphosphate + AMP + a [biotin carboxyl-carrier protein]-N6-biotinyl-L-lysine + H+ (EC 6.3.4.15; BIOTINLIG-RXN)
   enzyme: Bifunctional ligase/repressor BirA, encoded by birA (KFKCNJGC_01789)
2. 2 [biotin carboxyl-carrier protein]-N6-biotinyl-L-lysine => a [biotin carboxyl-carrier-protein dimer]-N6-biotinyl-L-lysine (RXN-7101; spontaneous)
3. a [biotin carboxyl-carrier-protein dimer]-N6-biotinyl-L-lysine + hydrogencarbonate + ATP => phosphate + a [carboxyl-carrier protein dimer]-N6-carboxybiotinyl-L-lysine + ADP + H+ (EC 6.3.4.14; BIOTIN-CARBOXYL-RXN)
   no enzyme is linked to this step in the database
   follows step 4
4. acetyl-CoA + a [carboxyl-carrier protein dimer]-N6-carboxybiotinyl-L-lysine => malonyl-CoA + a [biotin carboxyl-carrier-protein dimer]-N6-biotinyl-L-lysine (EC 2.1.3.15; RXN0-5055)
   no enzyme is linked to this step in the database

Genes (1): birA
